Organism: Brassica rapa
Source: MapMan bin assignment (PLAZA 5.0)

Genes assigned to this bin (5):
BraA02t06421Z, BraA05t23117Z, BraA06t27304Z, BraA09t37952Z, BraA10t44249Z

MapMan bin: External stimuli response > salinity > gibberellin-abscisic acid signalling pathways crosstalk > transcription factor (DELLA)
Identifier: 26.6.2.1
Parent bin: External stimuli response > salinity > gibberellin-abscisic acid signalling pathways crosstalk
